Organism: Halobacteriovorax marinus SJ, genome GCF_000210915.2 (Bdellovibrionota); 4 of 11 orthologous groups of one pathway present.

- PrsA, Phosphoribosylpyrophosphate synthetase (COG0462; EC 2.7.6.1): BMS_RS16285 (WP_014245919.1, 314 aa)
  D-ribose 5-phosphate + ATP = 5-phospho-alpha-D-ribose 1-diphosphate + AMP + H(+)
- HisF, Imidazole glycerol-phosphate, synthase subunit (COG0107; EC 4.3.2.10): BMS_RS17705 (WP_044557183.1, 261 aa)
  5-[(5-phospho-1-deoxy-D-ribulos-1-ylimino)methylamino]-1-(5-phospho-beta-D-ribosyl)imidazole-4-carboxamide + L-glutamine = D-erythro-1-(imidazol-4-yl)glycerol 3-phosphate + 5-amino-1-(5-phospho-beta-D-ribosyl)imidazole-4-carboxamide + L-glutamate + H(+)
- HisH, Imidazole glycerol-phosphate synthase, glutamine amidotransferase subunit (COG0118; EC 4.3.2.10): BMS_RS01755 (WP_014243068.1, 198 aa)
  5-[(5-phospho-1-deoxy-D-ribulos-1-ylimino)methylamino]-1-(5-phospho-beta-D-ribosyl)imidazole-4-carboxamide + L-glutamine = D-erythro-1-(imidazol-4-yl)glycerol 3-phosphate + 5-amino-1-(5-phospho-beta-D-ribosyl)imidazole-4-carboxamide + L-glutamate + H(+)
- HisB1/GmhB, Histidinol phosphatase, HAD superfamily (COG0241; EC 3.1.3.15): BMS_RS16950 (WP_052590640.1, 291 aa)
  L-histidinol phosphate + H2O = L-histidinol + phosphate
Not found in this genome: HisG (COG0040), HisI2 (COG0140), HisI1 (COG0139), HisA (COG0106), HisB2 (COG0131), HIS2 (COG1387), HisD (COG0141)

Pathway or system: Histidine biosynthesis.
